AGORA2 Bacteroides xylanisolvens ERR2221139: Transport, periplasmatic (part 1 of 2)
Organism: Bacteroides xylanisolvens ERR2221139
246 reactions.

reaction | equation | compartment | EC | gene rule | PMID
12PPD_Stex: (S)-propane-1,2-diol diffusion extracellular to periplasm | (S)-propane-1,2-diol [extracellular space] <=> (S)-propane-1,2-diol [periplasm] | several | - | - | -
12PPDtpp: S-Propane-1,2-diol facilitated transport, periplasmatic | (S)-propane-1,2-diol [periplasm] <=> (S)-propane-1,2-diol [cytosol] | several | - | - | -
26DAP_Mtex: meso-2,6-Diaminoheptanedioate diffusion extracellular to periplasm | meso-2,6-Diaminoheptanedioate [extracellular space] <=> meso-2,6-Diaminoheptanedioate [periplasm] | several | - | - | -
26DAPt2rpp: meso-2,6-Diaminoheptanedioate transport via proton symport, reversible, periplasmatic | meso-2,6-Diaminoheptanedioate [periplasm] + H+ [periplasm] <=> meso-2,6-Diaminoheptanedioate [cytosol] + H+ [cytosol] | several | - | - | -
ACtex: acetate diffusion extracellular to periplasm | Acetate [extracellular space] <=> Acetate [periplasm] | several | - | - | -
ACtrpp: acetate transporter, periplasmatic | Acetate [periplasm] <=> Acetate [cytosol] | several | - | - | -
ADEtex: Adenine diffusion extracellular to periplasm | Adenine [extracellular space] <=> Adenine [periplasm] | several | - | - | -
ADNtex: Adenosine diffusion extracellular to periplasm | Adenosine [extracellular space] <=> Adenosine [periplasm] | several | - | - | -
ADNCNT3tcpp: Adenosine Transport Cnt3, periplasmatic | Adenosine [periplasm] + H+ [periplasm] <=> Adenosine [cytosol] + H+ [cytosol] | several | - | - | -
ADOCBLtex: Adenosylcobalamin diffusion extracellular to periplasm | Adenosylcobalamin [extracellular space] <=> Adenosylcobalamin [periplasm] | several | - | - | -
ADOCBLabcpp: Adenosylcobalamin transport via ABC system, periplasmatic | Adenosylcobalamin [periplasm] + ATP [cytosol] + H2O [cytosol] => Adenosylcobalamin [cytosol] + ADP [cytosol] + H+ [cytosol] + phosphate [cytosol] | several | - | - | -
ALAASPtex: L-alanyl-L-aspartate diffusion extracellular to periplasm | L-alanyl-L-aspartate [extracellular space] <=> L-alanyl-L-aspartate [periplasm] | several | - | - | -
ALAASPabcpp: L-alanyl-L-aspartate transport via ABC system, periplasmatic | L-alanyl-L-aspartate [periplasm] + ATP [cytosol] + H2O [cytosol] => ADP [cytosol] + L-alanyl-L-aspartate [cytosol] + H+ [cytosol] + phosphate [cytosol] | several | - | - | -
ALAGLNtex: L-alanyl-L-glutamine diffusion extracellular to periplasm | L-alanyl-L-glutamine [extracellular space] <=> L-alanyl-L-glutamine [periplasm] | several | - | - | -
ALAGLNabcpp: L-alanyl-L-glutamine transport via ABC system, periplasmatic | L-alanyl-L-glutamine [periplasm] + ATP [cytosol] + H2O [cytosol] => ADP [cytosol] + L-alanyl-L-glutamine [cytosol] + H+ [cytosol] + phosphate [cytosol] | several | - | - | -
ALAGLUtex: L-alanyl-L-glutamate diffusion extracellular to periplasm | L-alanyl-L-glutamate [extracellular space] <=> L-alanyl-L-glutamate [periplasm] | several | - | - | -
ALAGLUabcpp: L-alanyl-L-glutamate transport via ABC system, periplasmatic | L-alanyl-L-glutamate [periplasm] + ATP [cytosol] + H2O [cytosol] => ADP [cytosol] + L-alanyl-L-glutamate [cytosol] + H+ [cytosol] + phosphate [cytosol] | several | - | - | -
ALAGLYtex: L-alanylglycine diffusion extracellular to periplasm | L-alanylglycine [extracellular space] <=> L-alanylglycine [periplasm] | several | - | - | -
ALAGLYabcpp: L-alanylglycine transport via ABC system, periplasmatic | L-alanylglycine [periplasm] + ATP [cytosol] + H2O [cytosol] => ADP [cytosol] + L-alanylglycine [cytosol] + H+ [cytosol] + phosphate [cytosol] | several | - | - | -
ALAHIStex: L-alanyl-L-histidine diffusion extracellular to periplasm | L-alanyl-L-histidine [extracellular space] <=> L-alanyl-L-histidine [periplasm] | several | - | - | -
ALAHISabcpp: L-alanyl-L-histidine transport via ABC system, periplasmatic | L-alanyl-L-histidine [periplasm] + ATP [cytosol] + H2O [cytosol] => ADP [cytosol] + L-alanyl-L-histidine [cytosol] + H+ [cytosol] + phosphate [cytosol] | several | - | - | -
ALALEUtex: L-alanyl-L-leucine diffusion extracellular to periplasm | L-alanyl-L-leucine [extracellular space] <=> L-alanyl-L-leucine [periplasm] | several | - | - | -
ALALEUabcpp: L-alanyl-L-leucine transport via ABC system, periplasmatic | L-alanyl-L-leucine [periplasm] + ATP [cytosol] + H2O [cytosol] => ADP [cytosol] + L-alanyl-L-leucine [cytosol] + H+ [cytosol] + phosphate [cytosol] | several | - | - | -
ALATHRtex: L-alanyl-L-threonine diffusion extracellular to periplasm | L-alanyl-L-threonine [extracellular space] <=> L-alanyl-L-threonine [periplasm] | several | - | - | -
ALATHRabcpp: L-alanyl-L-threonine transport via ABC system, periplasmatic | L-alanyl-L-threonine [periplasm] + ATP [cytosol] + H2O [cytosol] => ADP [cytosol] + L-alanyl-L-threonine [cytosol] + H+ [cytosol] + phosphate [cytosol] | several | - | - | -
ALA_Ltex: L-alanine diffusion extracellular to periplasm | L-alanine [extracellular space] <=> L-alanine [periplasm] | several | - | - | -
ALAt2rpp: L-Alanine Reversible Transport via Proton Symport, periplasmatic | L-alanine [periplasm] + H+ [periplasm] <=> L-alanine [cytosol] + H+ [cytosol] | several | - | - | -
ARABTTRtex: Arabinotriose diffusion extracellular to periplasm | Arabinotriose [extracellular space] <=> Arabinotriose [periplasm] | several | - | - | -
ARAB_Ltex: L-arabinose diffusion extracellular to periplasm | L-arabinose [extracellular space] <=> L-arabinose [periplasm] | several | - | - | -
ARBabcpp: L-arabinose transport via ABC system, periplasmatic | L-arabinose [periplasm] + ATP [cytosol] + H2O [cytosol] => ADP [cytosol] + L-arabinose [cytosol] + H+ [cytosol] + phosphate [cytosol] | several | 3.6.3.17 | - | -
ARG_Ltex: L-arginine diffusion extracellular to periplasm | L-arginine [extracellular space] <=> L-arginine [periplasm] | several | - | - | -
ARGt2pp: L arginine transport in via proton symport, periplasmatic | L-arginine [periplasm] + H+ [periplasm] => L-arginine [cytosol] + H+ [cytosol] | several | - | - | -
ARSENBtex: Arsenobetaine diffusion extracellular to periplasm | Arsenobetaine [extracellular space] <=> Arsenobetaine [periplasm] | several | - | - | -
ARSENBabcpp: arsenobetaine transport in via ABC system, periplasmatic | Arsenobetaine [periplasm] + ATP [cytosol] + H2O [cytosol] => ADP [cytosol] + Arsenobetaine [cytosol] + H+ [cytosol] + phosphate [cytosol] | several | - | - | -
ASN_Ltex: L-asparagine diffusion extracellular to periplasm | L-asparagine [extracellular space] <=> L-asparagine [periplasm] | several | - | - | -
ASNt2rpp: L-asparagine reversible transport via proton symport, periplasmatic | L-asparagine [periplasm] + H+ [periplasm] <=> L-asparagine [cytosol] + H+ [cytosol] | several | - | - | -
BZAMt2rpp: Benzamide transport via proton symport, periplasm | Benzamide [periplasm] + H+ [periplasm] <=> Benzamide [cytosol] + H+ [cytosol] | several | - | - | -
BZtepp: beta-glucuronidase reaction product export Benzoate, periplasmatic | benzoate [cytosol] => benzoate [periplasm] | several | - | - | -
BZtex: benzoate diffusion extracellular to periplasm | benzoate [extracellular space] <=> benzoate [periplasm] | several | - | - | -
CA2tex: calcium(2+) diffusion extracellular to periplasm | calcium(2+) [extracellular space] <=> calcium(2+) [periplasm] | several | 3.6.3.8 | - | -
CAt4ipp: Calcium transport via proton antiport, irreversible, periplasmatic | calcium(2+) [periplasm] + H+ [cytosol] => calcium(2+) [cytosol] + H+ [periplasm] | several | - | - | -
CBL1tex: Cob(I)alamin diffusion extracellular to periplasm | Cob(I)alamin [extracellular space] <=> Cob(I)alamin [periplasm] | several | - | - | -
CBL1abcpp: Cob(1)alamin transport via ABC system, periplasmatic | ATP [cytosol] + Cob(I)alamin [periplasm] + H2O [cytosol] => ADP [cytosol] + Cob(I)alamin [cytosol] + H+ [cytosol] + phosphate [cytosol] | several | 3.6.3.33 | - | -
CBL2tex: Cob(II)alamin diffusion extracellular to periplasm | Cob(II)alamin [extracellular space] <=> Cob(II)alamin [periplasm] | several | - | - | -
CBL2abcpp: Cob(II)alamin transport via ABC system, periplasmatic | ATP [cytosol] + Cob(II)alamin [periplasm] + H2O [cytosol] => ADP [cytosol] + Cob(II)alamin [cytosol] + H+ [cytosol] + phosphate [cytosol] | several | - | - | -
CD2abc1pp: cadmium transport out via ABC system, periplasmatic | ATP [cytosol] + Cadmium [cytosol] + H2O [cytosol] => ADP [cytosol] + Cadmium [periplasm] + H+ [cytosol] + phosphate [cytosol] | several | - | - | -
CD2t6rpp: cadmium transport out via antiport, reversible, periplasmatic | Cadmium [cytosol] + H+ [periplasm] + potassium [periplasm] <=> Cadmium [periplasm] + H+ [cytosol] + potassium [cytosol] | several | - | - | -
CD2tex: Cadmium diffusion extracellular to periplasm | Cadmium [extracellular space] <=> Cadmium [periplasm] | several | - | - | -
Kt1rpp: potassium transport via uniport reversible (facilitated diffusion), periplasmatic | potassium [periplasm] <=> potassium [cytosol] | several | - | - | -
Kt3pp: potassium proton antiporter irreversible, periplasmatic | H+ [periplasm] + potassium [cytosol] => H+ [cytosol] + potassium [periplasm] | several | - | - | -
Ktex: potassium diffusion extracellular to periplasm | potassium [extracellular space] <=> potassium [periplasm] | several | - | - | -
ZN2t4pp: ZN2t4, periplasmatic | H+ [periplasm] + potassium [periplasm] + Zinc [cytosol] <=> H+ [cytosol] + potassium [cytosol] + Zinc [periplasm] | several | - | - | -
ZN2tex: Zinc diffusion extracellular to periplasm | Zinc [extracellular space] <=> Zinc [periplasm] | several | - | - | -
ZNabcpp: zinc transport via ABC system, periplasmatic | ATP [cytosol] + H2O [cytosol] + Zinc [periplasm] => ADP [cytosol] + H+ [cytosol] + phosphate [cytosol] + Zinc [cytosol] | several | 3.6.3.5 | - | -
CELLBtex: cellobiose diffusion extracellular to periplasm | cellobiose [extracellular space] <=> cellobiose [periplasm] | several | - | - | -
CELLBabcpp: Cellobiose transport via ATP transporter, periplasmatic | ATP [cytosol] + cellobiose [periplasm] + H2O [cytosol] => ADP [cytosol] + cellobiose [cytosol] + H+ [cytosol] + phosphate [cytosol] | several | - | - | -
CGLYtex: L-cysteinylglycine diffusion extracellular to periplasm | L-cysteinylglycine [extracellular space] <=> L-cysteinylglycine [periplasm] | several | - | - | -
CGLYabcpp: L-cysteinylglycine transport via ABC system, periplasmatic | ATP [cytosol] + L-cysteinylglycine [periplasm] + H2O [cytosol] => ADP [cytosol] + L-cysteinylglycine [cytosol] + H+ [cytosol] + phosphate [cytosol] | several | - | - | -
CLtex: Chloride diffusion extracellular to periplasm | Chloride [extracellular space] <=> Chloride [periplasm] | several | - | - | -
r2137pp: Major Facilitator(MFS) TCDB:2.A.1.14.6, periplasmatic | Chloride [periplasm] <=> Chloride [cytosol] | several | - | - | -
CO2tex: carbon dioxide diffusion extracellular to periplasm | CO2 [extracellular space] <=> CO2 [periplasm] | several | - | - | -
CO2tpp: CO2 Transporter via Diffusion, periplasmatic | CO2 [periplasm] <=> CO2 [cytosol] | several | - | - | -
COBALT2tex: Co2+ diffusion extracellular to periplasm | Co2+ [extracellular space] <=> Co2+ [periplasm] | several | - | - | -
COBALTt5pp: cobalt transport in/out via permease (no H+), periplasmatic | Co2+ [cytosol] <=> Co2+ [periplasm] | several | - | - | -
CRO4t3pp: chromate transport out via proton antiport, periplasmatic | chromate [cytosol] + H+ [periplasm] <=> chromate [periplasm] + H+ [cytosol] | several | - | - | -
CRO4tex: chromate diffusion extracellular to periplasm | chromate [extracellular space] <=> chromate [periplasm] | several | - | - | -
CTBTtex: crotonobetaine diffusion extracellular to periplasm | crotonobetaine [extracellular space] <=> crotonobetaine [periplasm] | several | - | - | -
CTBTabcpp: Crotono-betaine ABC transport, periplasmatic | ATP [cytosol] + crotonobetaine [periplasm] + H2O [cytosol] => ADP [cytosol] + crotonobetaine [cytosol] + H+ [cytosol] + phosphate [cytosol] | several | - | - | -
CU2tex: Cu2+ diffusion extracellular to periplasm | Cu2+ [extracellular space] <=> Cu2+ [periplasm] | several | - | - | -
Cuabcpp: Copper transport via ABC system, periplasmatic | ATP [cytosol] + Cu2+ [periplasm] + H2O [cytosol] => ADP [cytosol] + Cu2+ [cytosol] + H+ [cytosol] + phosphate [cytosol] | several | - | - | -
Cut1pp: Copper export via ATPase, periplasmatic | ATP [cytosol] + Cu2+ [cytosol] + H2O [cytosol] => ADP [cytosol] + Cu2+ [periplasm] + H+ [cytosol] + phosphate [cytosol] | several | - | - | -
CYS_Ltex: L-cysteine diffusion extracellular to periplasm | L-cysteine [extracellular space] <=> L-cysteine [periplasm] | several | - | - | -
CYSt2rpp: L-cysteine reversible transport via proton symport, periplasmatic | L-cysteine [periplasm] + H+ [periplasm] <=> L-cysteine [cytosol] + H+ [cytosol] | several | - | - | -
CYTDtex: Cytidine diffusion extracellular to periplasm | Cytidine [extracellular space] <=> Cytidine [periplasm] | several | - | - | -
CYTDt2rpp: Cytidine Transport in via Proton Symport, Reversible, periplasmatic | Cytidine [periplasm] + H+ [periplasm] <=> Cytidine [cytosol] + H+ [cytosol] | several | - | - | -
DAD_2tex: 2-deoxyadenosine diffusion extracellular to periplasm | 2-deoxyadenosine [extracellular space] <=> 2-deoxyadenosine [periplasm] | several | - | - | -
DADNt2rpp: deoxyadenosine transport in via proton symport reversible, periplasmatic | 2-deoxyadenosine [periplasm] + H+ [periplasm] <=> 2-deoxyadenosine [cytosol] + H+ [cytosol] | several | - | - | -
DCYTtex: Deoxycytidine diffusion extracellular to periplasm | Deoxycytidine [extracellular space] <=> Deoxycytidine [periplasm] | several | - | - | -
DCYTt2rpp: deoxycytidine transport in via proton symport reversible, periplasmatic | Deoxycytidine [periplasm] + H+ [periplasm] <=> Deoxycytidine [cytosol] + H+ [cytosol] | several | - | - | -
DGSNtex: Deoxyguanosine diffusion extracellular to periplasm | Deoxyguanosine [extracellular space] <=> Deoxyguanosine [periplasm] | several | - | - | -
DGSNt2pp: deoxyguanosine transport in via proton symport, periplasmatic | Deoxyguanosine [periplasm] + H+ [periplasm] => Deoxyguanosine [cytosol] + H+ [cytosol] | several | - | - | -
DINtex: Deoxyinosine diffusion extracellular to periplasm | Deoxyinosine [extracellular space] <=> Deoxyinosine [periplasm] | several | - | - | -
DINSt2pp: deoxyinosine transport in via proton symport, periplasmatic | Deoxyinosine [periplasm] + H+ [periplasm] => Deoxyinosine [cytosol] + H+ [cytosol] | several | - | - | -
DURItex: Deoxyuridine diffusion extracellular to periplasm | Deoxyuridine [extracellular space] <=> Deoxyuridine [periplasm] | several | - | - | -
DURIt2pp: deoxyuridine transport in via proton symport, periplasmatic | Deoxyuridine [periplasm] + H+ [periplasm] => Deoxyuridine [cytosol] + H+ [cytosol] | several | - | - | -
FE2tex: Fe2+ diffusion extracellular to periplasm | Fe2+ [extracellular space] <=> Fe2+ [periplasm] | several | - | - | -
FE2abcpp: iron (II) transport via ABC system, periplasmatic | ATP [cytosol] + Fe2+ [periplasm] + H2O [cytosol] => ADP [cytosol] + Fe2+ [cytosol] + H+ [cytosol] + phosphate [cytosol] | several | - | - | -
FE3tex: Fe3+ diffusion extracellular to periplasm | Fe3+ [extracellular space] <=> Fe3+ [periplasm] | several | - | - | -
FE3abcpp: iron (III) transport via ABC system, periplasmatic | ATP [cytosol] + Fe3+ [periplasm] + H2O [cytosol] => ADP [cytosol] + Fe3+ [cytosol] + H+ [cytosol] + phosphate [cytosol] | several | 3.6.3.30 | - | -
FORtex: Formate diffusion extracellular to periplasm | Formate [extracellular space] <=> Formate [periplasm] | several | - | - | -
FORtpp: formate transport via diffusion, periplasmatic | Formate [periplasm] <=> Formate [cytosol] | several | - | - | -
FUMtex: Fumarate diffusion extracellular to periplasm | Fumarate [extracellular space] <=> Fumarate [periplasm] | several | - | - | -
FUMt2pp: fumarate irreversible transport via symport, periplasmatic | Fumarate [periplasm] + H+ [periplasm] => Fumarate [cytosol] + H+ [cytosol] | several | - | - | -
GALTtex: galactitol diffusion extracellular to periplasm | galactitol [extracellular space] <=> galactitol [periplasm] | several | - | - | -
GALTptspp: Galactitol transport via PEP:Pyr PTS, periplasmatic | galactitol [periplasm] + Phosphoenolpyruvate [cytosol] => Galactitol 1-phosphate [cytosol] + Pyruvate [cytosol] | several | - | - | -
GALURt2rpp: galacturonate transport in via proton symport, periplasmatic | D-Galacturonate [cytosol] + H+ [cytosol] <=> D-Galacturonate [periplasm] + H+ [periplasm] | several | - | - | -
GALURtex: D-Galacturonate diffusion extracellular to periplasm | D-Galacturonate [extracellular space] <=> D-Galacturonate [periplasm] | several | - | - | -
GBBTNtex: gamma-butyrobetaine diffusion extracellular to periplasm | gamma-butyrobetaine [extracellular space] <=> gamma-butyrobetaine [periplasm] | several | - | - | -
GBBTNabcpp: gbbtn[c] ABC transport, periplasmatic | ATP [cytosol] + gamma-butyrobetaine [periplasm] + H2O [cytosol] => ADP [cytosol] + gamma-butyrobetaine [cytosol] + H+ [cytosol] + phosphate [cytosol] | several | - | - | -
GCALDtex: glycolaldehyde diffusion extracellular to periplasm | glycolaldehyde [extracellular space] <=> glycolaldehyde [periplasm] | several | - | - | -
GCALDtpp: Glycoaldehydye reversible transport, periplasmatic | glycolaldehyde [periplasm] <=> glycolaldehyde [cytosol] | several | - | - | -
GLCURtex: D-glucuronate diffusion extracellular to periplasm | D-glucuronate [extracellular space] <=> D-glucuronate [periplasm] | several | - | - | -
GLCURt2rpp: glucuronate transport in via proton symport, periplasmatic | D-glucuronate [periplasm] + H+ [periplasm] <=> D-glucuronate [cytosol] + H+ [cytosol] | several | - | - | -
GLC_Dtex: D-glucose diffusion extracellular to periplasm | D-glucose [extracellular space] <=> D-glucose [periplasm] | several | - | - | -
GLCabcpp: D-glucose transport via ABC system, periplasmatic | ATP [cytosol] + D-glucose [periplasm] + H2O [cytosol] => ADP [cytosol] + D-glucose [cytosol] + H+ [cytosol] + phosphate [cytosol] | several | 3.6.3.17 | - | -
GLU_Ltex: L-glutamate diffusion extracellular to periplasm | L-glutamate [extracellular space] <=> L-glutamate [periplasm] | several | - | - | -
GLUt2rpp: L-glutamate transport via proton symport, reversible, periplasmatic | L-glutamate [periplasm] + H+ [periplasm] <=> L-glutamate [cytosol] + H+ [cytosol] | several | - | - | -
GLYASNtex: Glycyl-L-asparagine diffusion extracellular to periplasm | Glycyl-L-asparagine [extracellular space] <=> Glycyl-L-asparagine [periplasm] | several | - | - | -
GLYASNabcpp: Glycyl-L-asparagine transport via ABC system, periplasmatic | ATP [cytosol] + Glycyl-L-asparagine [periplasm] + H2O [cytosol] => ADP [cytosol] + Glycyl-L-asparagine [cytosol] + H+ [cytosol] + phosphate [cytosol] | several | - | - | -
GLYASPtex: Glycyl-L-aspartate diffusion extracellular to periplasm | Glycyl-L-aspartate [extracellular space] <=> Glycyl-L-aspartate [periplasm] | several | - | - | -
GLYASPabcpp: Glycyl-L-aspartate transport via ABC system, periplasmatic | ATP [cytosol] + Glycyl-L-aspartate [periplasm] + H2O [cytosol] => ADP [cytosol] + Glycyl-L-aspartate [cytosol] + H+ [cytosol] + phosphate [cytosol] | several | - | - | -
GLYBtex: glycine betaine diffusion extracellular to periplasm | glycine betaine [extracellular space] <=> glycine betaine [periplasm] | several | - | - | -
GLYBabcpp: Glycine betaine transport via ABC system, periplasmatic | ATP [cytosol] + glycine betaine [periplasm] + H2O [cytosol] => ADP [cytosol] + glycine betaine [cytosol] + H+ [cytosol] + phosphate [cytosol] | several | - | - | -
GLYCYStex: Gly-Cys diffusion extracellular to periplasm | Gly-Cys [extracellular space] <=> Gly-Cys [periplasm] | several | - | - | -
GLYCYSabcpp: Gly-Cys ABC transporter, periplasmatic | ATP [cytosol] + Gly-Cys [periplasm] + H2O [cytosol] => ADP [cytosol] + Gly-Cys [cytosol] + H+ [cytosol] + phosphate [cytosol] | several | - | - | -
GLYCtex: Glycerol diffusion extracellular to periplasm | Glycerol [extracellular space] <=> Glycerol [periplasm] | several | - | - | -
GLYCtpp: Glycerol Transport via Channel, periplasmatic | Glycerol [cytosol] <=> Glycerol [periplasm] | several | - | - | -
GLYGLNtex: Glycyl-L-glutamine diffusion extracellular to periplasm | Glycyl-L-glutamine [extracellular space] <=> Glycyl-L-glutamine [periplasm] | several | - | - | -
GLYGLNabcpp: Glycyl-L-glutamine transport via ABC system, periplasmatic | ATP [cytosol] + Glycyl-L-glutamine [periplasm] + H2O [cytosol] => ADP [cytosol] + Glycyl-L-glutamine [cytosol] + H+ [cytosol] + phosphate [cytosol] | several | - | - | -
GLYGLUtex: Glycyl-L-glutamate diffusion extracellular to periplasm | Glycyl-L-glutamate [extracellular space] <=> Glycyl-L-glutamate [periplasm] | several | - | - | -
GLYGLUabcpp: Glycyl-L-glutamate transport via ABC system, periplasmatic | ATP [cytosol] + Glycyl-L-glutamate [periplasm] + H2O [cytosol] => ADP [cytosol] + Glycyl-L-glutamate [cytosol] + H+ [cytosol] + phosphate [cytosol] | several | - | - | -